Pathway: Pantothenate and CoA biosynthesis - Phaeodactylum tricornutum
KEGG pathway pti00770
Organism: Phaeodactylum tricornutum (Eukaryotes > Protists > Stramenopiles > Diatoms)
Derived from the reference map by orthology, which does not show that the pathway is active here.
Class: Metabolism > Metabolism of cofactors and vitamins

Pantothenate biosynthesis, valine/L-aspartate => pantothenate (module M00119, partly present)
1. L-Valine <=> 3-Methyl-2-oxobutanoic acid. L-Valine + 2-Oxoglutarate <=> 3-Methyl-2-oxobutanoic acid + L-Glutamate (R01214, EC 2.6.1.42). Catalysed by branched-chain amino acid aminotransferase: PHATRDRAFT_28585, PHATRDRAFT_32849, PHATRDRAFT_43697, PHATRDRAFT_50793.
2. 3-Methyl-2-oxobutanoic acid => 2-Dehydropantoate. 5,10-Methylenetetrahydrofolate + 3-Methyl-2-oxobutanoic acid + H2O <=> Tetrahydrofolate + 2-Dehydropantoate (R01226, EC 2.1.2.11). Catalysed by 3-methyl-2-oxobutanoate hydroxymethyltransferase: PHATRDRAFT_8765.
3. 2-Dehydropantoate <=> (R)-Pantoate. Reaction R02472. No gene is listed for this step.
4. New starting compound: L-Aspartate => beta-Alanine. Reaction R00489. No gene is listed for this step.
5. (R)-Pantoate + beta-Alanine => Pantothenate. ATP + (R)-Pantoate + beta-Alanine <=> AMP + Diphosphate + Pantothenate (R02473, EC 6.3.2.1). Catalysed by pantoate--beta-alanine ligase: PHATRDRAFT_22955.

Further reactions
  (R)-4'-Phosphopantothenoyl-L-cysteine => Pantetheine 4'-phosphate. (R)-4'-Phosphopantothenoyl-L-cysteine <=> Pantetheine 4'-phosphate + CO2 (R03269, EC 4.1.1.36). Catalysed by phosphopantothenoylcysteine decarboxylase: PHATRDRAFT_10089.
  Pantothenate => D-4'-Phosphopantothenate. ATP + Pantothenate <=> ADP + D-4'-Phosphopantothenate (R03018, EC 2.7.1.33). Catalysed by type II pantothenate kinase: PHATRDRAFT_3145.
  Dephospho-CoA => CoA. ATP + Dephospho-CoA <=> ADP + CoA (R00130, EC 2.7.1.24). Catalysed by dephospho-CoA kinase: PHATRDRAFT_12589, PHATRDRAFT_8876.
  3-Aminopropanal => beta-Alanine. 3-Aminopropanal + NAD+ + H2O <=> beta-Alanine + NADH + H+ (R00904, EC 1.2.1.3). Catalysed by aldehyde dehydrogenase (NAD+): PHATRDRAFT_20445.
  Pyruvate => (S)-2-Acetolactate. (S)-2-Acetolactate + CO2 <=> 2 Pyruvate (R00226, EC 2.2.1.6). Catalysed by acetolactate synthase I/II/III large subunit: PHATRDRAFT_56476.
  (S)-2-Acetolactate => (R)-2,3-Dihydroxy-3-methylbutanoate. (R)-2,3-Dihydroxy-3-methylbutanoate + NADP+ <=> (S)-2-Acetolactate + NADPH + H+ (R04439, EC 1.1.1.86). Catalysed by ketol-acid reductoisomerase: PHATRDRAFT_30967, PHATRDRAFT_bd348.
  (R)-2,3-Dihydroxy-3-methylbutanoate => 3-Methyl-2-oxobutanoic acid. (R)-2,3-Dihydroxy-3-methylbutanoate <=> 3-Methyl-2-oxobutanoic acid + H2O (R04441, EC 4.2.1.9). Catalysed by dihydroxy-acid dehydratase: PHATRDRAFT_20547.
  Pantetheine => Pantetheine 4'-phosphate. ATP + Pantetheine <=> ADP + Pantetheine 4'-phosphate (R02971, EC 2.7.1.33). Catalysed by type II pantothenate kinase: PHATRDRAFT_3145.
  N-((R)-Pantothenoyl)-L-cysteine => (R)-4'-Phosphopantothenoyl-L-cysteine. ATP + N-((R)-Pantothenoyl)-L-cysteine <=> ADP + (R)-4'-Phosphopantothenoyl-L-cysteine (R04391, EC 2.7.1.33). Catalysed by type II pantothenate kinase: PHATRDRAFT_3145.
